Pathway: Arginine biosynthesis - Spiractinospora alimapuensis
KEGG pathway saiu00220
Organism: Spiractinospora alimapuensis (Prokaryotes > Bacteria > Actinomycetota > Spiractinospora)
The steps and any description are KEGG's general ones. This genome's genes are matched to them by orthology.
Class: Metabolism > Amino acid metabolism

## Ornithine biosynthesis, glutamate => ornithine (module M00028, complete in this genome)
1. L-Glutamate => N-Acetyl-L-glutamate. Acetyl-CoA + L-Glutamate <=> CoA + N-Acetyl-L-glutamate (R00259, EC 2.3.1.1). Catalysed by amino-acid N-acetyltransferase: J4H86_19215; glutamate N-acetyltransferase / amino-acid N-acetyltransferase: argJ (J4H86_25750); N-acetylglutamate synthase: J4H86_22885.
2. N-Acetyl-L-glutamate => N-Acetyl-L-glutamate 5-phosphate. ATP + N-Acetyl-L-glutamate <=> ADP + N-Acetyl-L-glutamate 5-phosphate (R02649, EC 2.7.2.8). Catalysed by acetylglutamate kinase: argB (J4H86_25755).
3. N-Acetyl-L-glutamate 5-phosphate => N-Acetyl-L-glutamate 5-semialdehyde. N-Acetyl-L-glutamate 5-semialdehyde + Orthophosphate + NADP+ <=> N-Acetyl-L-glutamate 5-phosphate + NADPH + H+ (R03443, EC 1.2.1.38). Catalysed by N-acetyl-gamma-glutamyl-phosphate reductase: J4H86_25730.
4. N-Acetyl-L-glutamate 5-semialdehyde => N-Acetylornithine. N-Acetylornithine + 2-Oxoglutarate <=> N-Acetyl-L-glutamate 5-semialdehyde + L-Glutamate (R02283, EC 2.6.1.11). Catalysed by acetylornithine/N-succinyldiaminopimelate aminotransferase: J4H86_25760.
5. N-Acetylornithine <=> L-Ornithine. N-Acetylornithine + L-Glutamate <=> L-Ornithine + N-Acetyl-L-glutamate (R02282, EC 2.3.1.35). Catalysed by glutamate N-acetyltransferase / amino-acid N-acetyltransferase: argJ.

## Arginine biosynthesis, ornithine => arginine (module M00844, complete in this genome)
1. Carbamoyl phosphate + L-Ornithine => L-Citrulline. Carbamoyl phosphate + L-Ornithine <=> Orthophosphate + L-Citrulline (R01398, EC 2.1.3.3). Catalysed by ornithine carbamoyltransferase: argF (J4H86_25765).
2. L-Citrulline + L-Aspartate => N-(L-Arginino)succinate. ATP + L-Citrulline + L-Aspartate <=> AMP + Diphosphate + N-(L-Arginino)succinate (R01954, EC 6.3.4.5). Catalysed by argininosuccinate synthase: argG (J4H86_18720).
3. N-(L-Arginino)succinate => L-Arginine + Fumarate. N-(L-Arginino)succinate <=> Fumarate + L-Arginine (R01086, EC 4.3.2.1). Catalysed by argininosuccinate lyase: argH (J4H86_25775).

## Ornithine-ammonia cycle (module M00978, partly present)
1. Ammonia => L-Glutamine. ATP + L-Glutamate + Ammonia <=> ADP + Orthophosphate + L-Glutamine (R00253, EC 6.3.1.2). Catalysed by glutamine synthetase: glnA (J4H86_05685), J4H86_05870.
2. L-Glutamine => Carbamoyl phosphate. 2 ATP + L-Glutamine + HCO3- + H2O <=> 2 ADP + Orthophosphate + L-Glutamate + Carbamoyl phosphate (R00575, EC 6.3.5.5). Catalysed by carbamoyl-phosphate synthase large subunit: carB (J4H86_05315); carbamoyl-phosphate synthase small subunit: carA (J4H86_05320).
3. Carbamoyl phosphate => L-Citrulline. Reaction R01398 (argF), as in step 1 of module M00844.
4. L-Citrulline => N-(L-Arginino)succinate. Reaction R01954 (argG), as in step 2 of module M00844.
5. N-(L-Arginino)succinate => L-Arginine. Reaction R01086 (argH), as in step 3 of module M00844.
6. L-Arginine => CO2 + Ammonia. Reaction R13308. No gene is listed for this step.

## Further reactions
* L-Arginine => L-Ornithine + Urea. L-Arginine + H2O <=> L-Ornithine + Urea (R00551, EC 3.5.3.1). Catalysed by arginase: J4H86_11925.
* L-Glutamate <=> Ammonia. L-Glutamate + NAD+ + H2O <=> 2-Oxoglutarate + Ammonia + NADH + H+ (R00243, EC 1.4.1.2). Catalysed by glutamate dehydrogenase: J4H86_12030.
* Ammonia <=> Carbamoyl phosphate. ATP + Ammonia + HCO3- <=> ADP + Carbamoyl phosphate + H2O (R00150, EC 2.7.2.2). Catalysed by carbamate kinase: J4H86_08130.
* L-Glutamate <=> Ammonia. L-Glutamate + NADP+ + H2O <=> 2-Oxoglutarate + Ammonia + NADPH + H+ (R00248, EC 1.4.1.4). Catalysed by glutamate dehydrogenase (NADP+): gdhA (J4H86_02595).
* L-Arginine <=> L-Citrulline. L-Arginine + H2O <=> L-Citrulline + Ammonia (R00552, EC 3.5.3.6). Catalysed by arginine deiminase: J4H86_26250.
* L-Glutamine => Ammonia. L-Glutamine + H2O <=> L-Glutamate + Ammonia (R00256, EC 3.5.1.2, 6.3.5.5). Catalysed by carbamoyl-phosphate synthase large subunit: carB; carbamoyl-phosphate synthase small subunit: carA; phosphoribosylformylglycinamidine synthase subunit PurQ / glutaminase: purQ (J4H86_15730).
* Urea => Ammonia + HCO3-. Urea + 2 H2O <=> HCO3- + 2 Ammonia (R13420, EC 3.5.1.5). Catalysed by urease subunit alpha: J4H86_25025; urease subunit beta: J4H86_25020; urease subunit gamma: J4H86_25015.
* 2-Oxoglutarate => L-Glutamate. L-Aspartate + 2-Oxoglutarate <=> Oxaloacetate + L-Glutamate (R00355, EC 2.6.1.1). Catalysed by aspartate aminotransferase: J4H86_09720, J4H86_19555.

## Modules complete in this genome
* Ornithine biosynthesis, glutamate => ornithine (M00028)
* Arginine biosynthesis, ornithine => arginine (M00844)
